MapMan bin: Chromatin organisation > post-translational histone modification > PRC1 bifunctional histone ubiquitination and methylation reader complex > associated factors
Species: Digitaria exilis
Database: MapMan bin assignment (PLAZA 5.0)
Identifier: 12.3.6.2
Parent bin: Chromatin organisation > post-translational histone modification > PRC1 bifunctional histone ubiquitination and methylation reader complex
Child terms with annotated genes: Chromatin organisation > post-translational histone modification > PRC1 bifunctional histone ubiquitination and methylation reader complex > associated factors > methylation reader (SHL/EBS) (13); Chromatin organisation > post-translational histone modification > PRC1 bifunctional histone ubiquitination and methylation reader complex > associated factors > methylation reader (Alfin) (27); Chromatin organisation > post-translational histone modification > PRC1 bifunctional histone ubiquitination and methylation reader complex > associated factors > regulatory protein (VAL) (2)

Chromatin organisation > post-translational histone modification > PRC1 bifunctional histone ubiquitination and methylation reader complex > associated factors > methylation reader (SHL/EBS) (13):
Dexi1A01G0014250, Dexi1A01G0014260, Dexi1B01G0013460, Dexi1B01G0013470, Dexi2A01G0005390, Dexi2A01G0016720, Dexi2B01G0004880, Dexi2B01G0015690, Dexi6A01G0013820, Dexi6B01G0012070, DexiUA01G0008430, DexiUA01G0013940, DexiUA01G0017740

Chromatin organisation > post-translational histone modification > PRC1 bifunctional histone ubiquitination and methylation reader complex > associated factors > methylation reader (Alfin) (27):
Dexi3A01G0025990 Dexi3B01G0024370 Dexi5B01G0006020 Dexi8B01G0006430 Dexi9B01G0003200 Dexi5A01G0034820 Dexi3B01G0026640 Dexi8A01G0007420 Dexi3A01G0025980 Dexi8A01G0007410 Dexi2A01G0032920 Dexi8B01G0006420 Dexi1A01G0017510 Dexi5B01G0034880 Dexi3A01G0012550 Dexi1B01G0016370 Dexi3B01G0012710 Dexi5A01G0005260 Dexi9A01G0003380 Dexi3A01G0023630 Dexi3A01G0005610 Dexi7B01G0008520 Dexi2A01G0008030 Dexi2B01G0031680 Dexi2B01G0007340
Dexi3B01G0005650 Dexi7A01G0007560

Chromatin organisation > post-translational histone modification > PRC1 bifunctional histone ubiquitination and methylation reader complex > associated factors > regulatory protein (VAL) (2):
Dexi2A01G0030230, Dexi2B01G0029250
